Selenocompound metabolism - Dehalogenimonas etheniformans
KEGG pathway deth00450
Organism: Dehalogenimonas etheniformans (Prokaryotes > Bacteria > Chloroflexota > Dehalogenimonas)
The steps and any description are KEGG's general ones. This genome's genes are matched to them by orthology.
Only part of this genome's gene assignments is listed here.
Class: Metabolism > Metabolism of other amino acids

[Reactions]
  Hydrogen selenide => Selenophosphoric acid. ATP + Hydrogen selenide + H2O <=> AMP + Selenophosphoric acid + Orthophosphate (R03595, EC 2.7.9.3). Catalysed by selenide, water dikinase: selD (HX448_01350).
  L-Seryl-tRNA(Sec) + Selenophosphoric acid => L-Selenocysteinyl-tRNA(Sec). L-Seryl-tRNA(Sec) + Selenophosphoric acid <=> L-Selenocysteinyl-tRNA(Sec) + Orthophosphate (R08219, EC 2.9.1.1). Catalysed by L-seryl-tRNA(Ser) seleniumtransferase: HX448_01355.
  L-Selenocystathionine => Selenohomocysteine. L-Selenocystathionine + H2O <=> Selenohomocysteine + Ammonia + Pyruvate (R04941, EC 4.4.1.13). Catalysed by cysteine-S-conjugate beta-lyase: HX448_09065.
  L-Selenomethionine => Selenomethionyl-tRNA(Met). ATP + L-Selenomethionine + tRNA(Met) <=> AMP + Diphosphate + Selenomethionyl-tRNA(Met) (R04773, EC 6.1.1.10). Catalysed by methionyl-tRNA synthetase: HX448_00240.
  Selenite => Hydrogen selenide. Hydrogen selenide + 3 NADP+ + 3 H2O <=> Selenite + 3 NADPH + 5 H+ (R03596, EC 1.8.1.9). Catalysed by thioredoxin reductase (NADPH): trxB (HX448_05055), HX448_09800.
  Methylselenic acid => Methaneselenol. 2 NADPH + 2 H+ + Methylselenic acid <=> 2 NADP+ + 2 H2O + Methaneselenol (R09372, EC 1.8.1.9). Catalysed by thioredoxin reductase (NADPH): trxB, HX448_09800.
